A KEGG organism pathway
Organism: Komagataella phaffii (Eukaryotes > Fungi > Ascomycetes > Pichiomycetes)
Genes are placed on KEGG's reference pathway by orthology. The organism may not use every step.

[Genes]
PAS_chr2-2_0280: Mitochondrial glycosylase/lyase [K03660; EC 3.2.2.-, 4.2.99.18]
PAS_chr4_0492: DNA N-glycosylase and apurinic/apyrimidinic (AP) lyase involved in base excision repair [K10773; EC 3.2.2.-, 4.2.99.18]
PAS_chr3_1105: Uracil-DNA glycosylase [K03648; EC 3.2.2.27]
PAS_chr3_0810: Major apurinic/apyrimidinic endonuclease, 3'-repair diesterase involved in repair of DNA damage [K10771; EC 3.1.11.2]
PAS_chr1-1_0480: hypothetical protein [K10862; EC 3.1.4.-]
PAS_chr3_0703: DNA polymerase gamma [K02332; EC 2.7.7.7]
PAS_chr2-1_0163: Catalytic subunit of DNA polymerase delta [K02327; EC 2.7.7.7]
PAS_chr2-1_0395: DNA polymerase III (delta) subunit, essential for cell viability [K02328]
PAS_chr1-4_0146: hypothetical protein [K03504]
PAS_chr1-3_0083: Catalytic subunit of DNA polymerase (II) epsilon [K02324; EC 2.7.7.7]
PAS_chr3_0765: Second largest subunit of DNA polymerase II (DNA polymerase epsilon) [K02325; EC 2.7.7.7]
PAS_chr2-1_0100: Shared subunit of DNA polymerase (II) epsilon and of ISW2/yCHRAC chromatin accessibility complex [K02326; EC 2.7.7.7]
PAS_chr2-1_0620: hypothetical protein [K03506; EC 2.7.7.7]
PAS_chr3_0233: Proliferating cell nuclear antigen (PCNA) [K04802]
PAS_chr1-4_0269: Replication factor C subunit [K10754]
PAS_chr1-3_0030: replication factor C subunit [K10755]
PAS_chr2-1_0619: Subunit of heteropentameric Replication factor C (RF-C) [K10755]
PAS_chr1-4_0556: Replication factor C [K10756]
PAS_chr2-1_0069: Subunit of heteropentameric Replication factor C (RF-C), which is a DNA binding protein and ATPase T [K10756]
PAS_chr1-4_0633: 5' to 3' exonuclease, 5' flap endonuclease [K04799; EC 3.1.-.-]
PAS_chr3_1112: DNA ligase found in the nucleus and mitochondria [K10747; EC 6.5.1.1, 6.5.1.6, 6.5.1.7]
PAS_chr1-3_0257: 3-methyl-adenine DNA glycosylase involved in protecting DNA against alkylating agents [K01247; EC 3.2.2.21]

The pathway described above: Base excision repair - Komagataella phaffii
KEGG pathway ppa03410
Class: Genetic Information Processing > Replication and repair
